Organism: Fusarium subglutinans. Proteins placed by automatic annotation (unreviewed entries).

Sub-pathway: L-kynurenine from L-tryptophan
Step 2 of 2: arylformamidase (EC 3.5.1.9). Genes: FSUBG_8329 (A0A8H5UXL4), FSUBG_7377 (A0A8H5UZS4)
  N-formyl-L-kynurenine + H2O = L-kynurenine + formate + H(+) [RHEA:13009]

Pathway: L-tryptophan degradation via kynurenine pathway (amino-acid degradation) in Fusarium subglutinans.
